Nonribosomal peptide structures - Vibrio qinghaiensis
KEGG pathway vqi01054
Organism: Vibrio qinghaiensis (Prokaryotes > Bacteria > other Gammaproteobacteria > Vibrio)
Genes are placed on KEGG's reference pathway by orthology. The organism may not use every step.
Class: Metabolism > Metabolism of terpenoids and polyketides

## Genes
- CCZ37_17365: aspartate racemase [K01779; EC 5.1.1.13]
